N-acetylmuramate degradation in Actinacidiphila paucisporea

Class: Amino-sugar metabolism. Proteins placed by automatic annotation (unreviewed entries).

Member: N-acetylmuramic acid 6-phosphate etherase (EC 4.2.1.126). Genes: murQ (SAMN05216499_11018, A0A1M7HRJ0)
  N-acetyl-D-muramate 6-phosphate + H2O = N-acetyl-D-glucosamine 6-phosphate + (R)-lactate [RHEA:26410]
